Galactose metabolism - Pelagerythrobacter marensis
KEGG pathway amx00052
Organism: Pelagerythrobacter marensis (Prokaryotes > Bacteria > Alphaproteobacteria > Pelagerythrobacter)
The steps and any description are KEGG's general ones. This genome's genes are matched to them by orthology.
Class: Metabolism > Carbohydrate metabolism

## Reactions
  UDP-alpha-D-galactose <=> UDP-glucose. UDP-glucose <=> UDP-alpha-D-galactose (R00291, EC 5.1.3.2). Catalysed by UDP-glucose 4-epimerase: AM2010_2655, AM2010_2492.
  alpha-D-Glucose <=> alpha-D-Glucose 6-phosphate. ATP + alpha-D-Glucose <=> ADP + alpha-D-Glucose 6-phosphate (R01786, EC 2.7.1.2). Catalysed by glucokinase: AM2010_261.
  Sucrose => D-Glucose + D-Fructose. Sucrose + H2O <=> D-Fructose + D-Glucose (R00801, EC 3.2.1.20). Catalysed by alpha-glucosidase: AM2010_211.
  D-Glucose 1-phosphate <=> UDP-glucose. UTP + D-Glucose 1-phosphate <=> Diphosphate + UDP-glucose (R00289, EC 2.7.7.9). Catalysed by UTP--glucose-1-phosphate uridylyltransferase: AM2010_2340.
